Pathway: Citrate cycle (TCA cycle) - Mycolicibacterium sp. HK-90
KEGG pathway myh00020
Organism: Mycolicibacterium sp. HK-90 (Prokaryotes > Bacteria > Actinomycetota > Mycolicibacterium)
Genes are placed on KEGG's reference pathway by orthology. The organism may not use every step.
Class: Metabolism > Carbohydrate metabolism

Citrate cycle (TCA cycle, Krebs cycle) (module M00009, complete in this genome)
(1) Acetyl-CoA + Oxaloacetate <=> Citrate. Citrate + CoA <=> Acetyl-CoA + H2O + Oxaloacetate (R00351, EC 2.3.3.1, 2.3.3.5). Catalysed by citrate synthase: QU592_25770, QU592_25790; 2-methylcitrate synthase: QU592_20845.
(2) Citrate <=> Isocitrate. Citrate <=> cis-Aconitate + H2O (R01325, EC 4.2.1.3). Catalysed by aconitate hydratase A / 2-methylisocitrate dehydratase: QU592_14735. Then: Isocitrate <=> cis-Aconitate + H2O (R01900, EC 4.2.1.3). Catalysed by aconitate hydratase A / 2-methylisocitrate dehydratase: QU592_14735. Alternatively: Citrate <=> Isocitrate (R01324, EC 4.2.1.3). Catalysed by aconitate hydratase A / 2-methylisocitrate dehydratase: QU592_14735.
(3) Isocitrate => 2-Oxoglutarate. Isocitrate + NADP+ <=> Oxalosuccinate + NADPH + H+ (R01899, EC 1.1.1.42). Catalysed by isocitrate dehydrogenase: QU592_08185. Then: Oxalosuccinate <=> 2-Oxoglutarate + CO2 (R00268, EC 1.1.1.42). Catalysed by isocitrate dehydrogenase: QU592_08185. Alternatively: Isocitrate + NADP+ <=> 2-Oxoglutarate + CO2 + NADPH + H+ (R00267, EC 1.1.1.42). Catalysed by isocitrate dehydrogenase: QU592_08185.
(4) 2-Oxoglutarate + Enzyme N6-(lipoyl)lysine => [Dihydrolipoyllysine-residue succinyltransferase] S-succinyldihydrolipoyllysine. 2-Oxoglutarate + Thiamin diphosphate <=> 3-Carboxy-1-hydroxypropyl-ThPP + CO2 (R00621, EC 1.2.4.2). Catalysed by multifunctional 2-oxoglutarate metabolism enzyme: QU592_22745. Then: 3-Carboxy-1-hydroxypropyl-ThPP + Enzyme N6-(lipoyl)lysine <=> [Dihydrolipoyllysine-residue succinyltransferase] S-succinyldihydrolipoyllysine + Thiamin diphosphate (R03316, EC 1.2.4.2). Catalysed by multifunctional 2-oxoglutarate metabolism enzyme: QU592_22745. Alternatively: 2-Oxoglutarate + Enzyme N6-(lipoyl)lysine <=> [Dihydrolipoyllysine-residue succinyltransferase] S-succinyldihydrolipoyllysine + CO2 (R01700, EC 1.2.4.2). Catalysed by multifunctional 2-oxoglutarate metabolism enzyme: QU592_22745.
(5) [Dihydrolipoyllysine-residue succinyltransferase] S-succinyldihydrolipoyllysine <=> Succinyl-CoA + Enzyme N6-(dihydrolipoyl)lysine. Succinyl-CoA + Enzyme N6-(dihydrolipoyl)lysine <=> CoA + [Dihydrolipoyllysine-residue succinyltransferase] S-succinyldihydrolipoyllysine (R02570, EC 2.3.1.61). Catalysed by multifunctional 2-oxoglutarate metabolism enzyme: QU592_22745.
(6) Enzyme N6-(dihydrolipoyl)lysine <=> Enzyme N6-(lipoyl)lysine. Enzyme N6-(dihydrolipoyl)lysine + NAD+ <=> Enzyme N6-(lipoyl)lysine + NADH + H+ (R07618, EC 1.8.1.4). Catalysed by dihydrolipoyl dehydrogenase: lpdA (QU592_04755), lpdA (QU592_16815).
- Alternative to steps 4-5: 2-Oxoglutarate <=> Succinyl-CoA. 2 Reduced ferredoxin + Succinyl-CoA + CO2 + 2 H+ <=> 2 Oxidized ferredoxin + 2-Oxoglutarate + CoA (R01197, EC 1.2.7.11, 1.2.7.3). Catalysed by 2-oxoglutarate/2-oxoacid ferredoxin oxidoreductase subunit alpha: QU592_20395; 2-oxoglutarate/2-oxoacid ferredoxin oxidoreductase subunit beta: QU592_20390.
(7) Succinyl-CoA <=> Succinate. ATP + Succinate + CoA <=> ADP + Orthophosphate + Succinyl-CoA (R00405, EC 6.2.1.5). Catalysed by succinyl-CoA synthetase alpha subunit: sucD (QU592_24990); succinyl-CoA synthetase beta subunit: sucC (QU592_24995).
(8) Succinate <=> Fumarate. Quinone + Succinate <=> Hydroquinone + Fumarate (R02164, EC 1.3.5.1). Catalysed by succinate dehydrogenase flavoprotein subunit: QU592_01725, sdhA (QU592_08375), QU592_23530; succinate dehydrogenase iron-sulfur subunit: QU592_01720, QU592_08370; succinate dehydrogenase cytochrome b subunit: sdhC (QU592_08385); succinate dehydrogenase membrane anchor subunit: QU592_08380; succinate dehydrogenase flavoprotein subunit: frdA (QU592_25505); succinate dehydrogenase iron-sulfur subunit: QU592_25510.
(9) Fumarate <=> (S)-Malate. (S)-Malate <=> Fumarate + H2O (R01082, EC 4.2.1.2). Catalysed by fumarate hydratase, class II: QU592_23685.
(10) (S)-Malate => Oxaloacetate. (S)-Malate + NAD+ <=> Oxaloacetate + NADH + H+ (R00342, EC 1.1.1.37). Catalysed by malate dehydrogenase: QU592_08835. Alternatively: (S)-Malate + Quinone <=> Oxaloacetate + Hydroquinone (R00361, EC 1.1.5.4). Catalysed by malate dehydrogenase (quinone): mqo (QU592_12195).

Further reactions
- Pyruvate <=> Acetyl-CoA. 2 Reduced ferredoxin + Acetyl-CoA + CO2 + 2 H+ <=> 2 Oxidized ferredoxin + Pyruvate + CoA (R01196, EC 1.2.7.11). Catalysed by 2-oxoglutarate/2-oxoacid ferredoxin oxidoreductase subunit alpha: QU592_20395; 2-oxoglutarate/2-oxoacid ferredoxin oxidoreductase subunit beta: QU592_20390.

Other genes on the map
- QU592_25515: fumarate reductase subunit

Modules complete in this genome
- Citrate cycle, first carbon oxidation, oxaloacetate => 2-oxoglutarate (M00010)
- Citrate cycle, second carbon oxidation, 2-oxoglutarate => oxaloacetate (M00011)
- Gluconeogenesis, oxaloacetate => fructose-6P (M00003)
- Citrate cycle (TCA cycle, Krebs cycle) (M00009)
- Pyruvate oxidation, pyruvate => acetyl-CoA (M00307)
- Methylcitrate cycle (M00982)
